Organism: Chenopodium quinoa
Source: MapMan bin assignment (PLAZA 5.0)

Genes assigned to this bin (4):
LOC110685768, LOC110719994, LOC110682470, LOC110732064

MapMan bin: Secondary metabolism > terpenoids > cycloartenol biosynthesis > squalene epoxidase
Identifier: 9.1.5.2
Parent bin: Secondary metabolism > terpenoids > cycloartenol biosynthesis
